Lanosterol biosynthesis in Gossypium australe

Class: Terpene metabolism. Proteins placed by automatic annotation (unreviewed entries).

Sub-pathway: lanosterol from farnesyl diphosphate
Step 1 of 3: squalene synthase (EC 2.5.1.21). Genes: EPI10_003049 (A0A5B6VG05), EPI10_004567 (A0A5B6WN50)
  2 (2E,6E)-farnesyl diphosphate + NADH + H(+) = squalene + 2 diphosphate + NAD(+) [RHEA:32299]
  2 (2E,6E)-farnesyl diphosphate + NADPH + H(+) = squalene + 2 diphosphate + NADP(+) [RHEA:32295]
Step 2 of 3: squalene monooxygenase (EC 1.14.14.17). Genes: EPI10_009939 (A0A5B6U7X5), EPI10_007685 (A0A5B6V2I3), EPI10_000563 (A0A5B6V8F2), EPI10_000562 (A0A5B6V8U9), EPI10_001562 (A0A5B6VBG7), EPI10_024393 (A0A5B6VYJ2), EPI10_004453 (A0A5B6WLP0)
  squalene + reduced [NADPH--hemoprotein reductase] + O2 = (S)-2,3-epoxysqualene + oxidized [NADPH--hemoprotein reductase] + H2O + H(+) [RHEA:25282]
